Organism: Shewanella sediminis HAW-EB3. Proteins placed by automatic annotation (unreviewed entries).

Member: apolipoprotein N-acyltransferase (EC 2.3.1.269). Genes: lnt (Ssed_3475, A8FZ06)
  N-terminal S-1,2-diacyl-sn-glyceryl-L-cysteinyl-[lipoprotein] + a glycerophospholipid = N-acyl-S-1,2-diacyl-sn-glyceryl-L-cysteinyl-[lipoprotein] + a 2-acyl-sn-glycero-3-phospholipid + H(+) [RHEA:48228]

Pathway: lipoprotein biosynthesis (N-acyl transfer) (protein modification) in Shewanella sediminis HAW-EB3.
